Organism: Micromonospora craterilacus. Proteins placed by automatic annotation (unreviewed entries).

Sub-pathway: L-histidine from 5-phospho-alpha-D-ribose 1-diphosphate
Step 1 of 9: ATP phosphoribosyltransferase (EC 2.4.2.17). Genes: hisG (C1I95_31945, A0A2W2DZY0)
  1-(5-phospho-beta-D-ribosyl)-ATP + diphosphate = 5-phospho-alpha-D-ribose 1-diphosphate + ATP [RHEA:18473]
Step 2 of 9: phosphoribosyl-ATP diphosphatase (EC 3.6.1.31). Genes: hisE (C1I95_31940, A0A2W2D795)
  1-(5-phospho-beta-D-ribosyl)-ATP + H2O = 1-(5-phospho-beta-D-ribosyl)-5'-AMP + diphosphate + H(+) [RHEA:22828]
Step 3 of 9: phosphoribosyl-AMP cyclohydrolase (EC 3.5.4.19); phosphoribosyl-ATP diphosphatase (EC 3.6.1.31). Genes: hisI (C1I95_04840, A0A2W2EEG9)
  1-(5-phospho-beta-D-ribosyl)-5'-AMP + H2O = 1-(5-phospho-beta-D-ribosyl)-5-[(5-phospho-beta-D-ribosylamino)methylideneamino]imidazole-4-carboxamide [RHEA:20049]
  1-(5-phospho-beta-D-ribosyl)-ATP + H2O = 1-(5-phospho-beta-D-ribosyl)-5'-AMP + diphosphate + H(+) [RHEA:22828]
Step 4 of 9: 1-(5-phosphoribosyl)-5-[(5-phosphoribosylamino)methylideneamino]imidazole-4-carboxamide isomerase (EC 5.3.1.16). Genes: hisA (C1I95_04760, A0A2W2EEE3)
  1-(5-phospho-beta-D-ribosyl)-5-[(5-phospho-beta-D-ribosylamino)methylideneamino]imidazole-4-carboxamide = 5-[(5-phospho-1-deoxy-D-ribulos-1-ylimino)methylamino]-1-(5-phospho-beta-D-ribosyl)imidazole-4-carboxamide [RHEA:15469]
Step 5 of 9: imidazole glycerol-phosphate synthase (EC 4.3.2.10). Genes: hisF (C1I95_04765, A0A2W2FLL5)
  5-[(5-phospho-1-deoxy-D-ribulos-1-ylimino)methylamino]-1-(5-phospho-beta-D-ribosyl)imidazole-4-carboxamide + L-glutamine = D-erythro-1-(imidazol-4-yl)glycerol 3-phosphate + 5-amino-1-(5-phospho-beta-D-ribosyl)imidazole-4-carboxamide + L-glutamate + H(+) [RHEA:24793]
Step 5 of 9: imidazole glycerol-phosphate synthase (EC 4.3.2.10); glutaminase (EC 3.5.1.2). Genes: hisH (C1I95_04750, A0A2W2EK91)
  5-[(5-phospho-1-deoxy-D-ribulos-1-ylimino)methylamino]-1-(5-phospho-beta-D-ribosyl)imidazole-4-carboxamide + L-glutamine = D-erythro-1-(imidazol-4-yl)glycerol 3-phosphate + 5-amino-1-(5-phospho-beta-D-ribosyl)imidazole-4-carboxamide + L-glutamate + H(+) [RHEA:24793]
  L-glutamine + H2O = L-glutamate + NH4(+) [RHEA:15889]
Step 6 of 9: imidazoleglycerol-phosphate dehydratase (EC 4.2.1.19). Genes: hisB (C1I95_04745, A0A2W2F327)
  D-erythro-1-(imidazol-4-yl)glycerol 3-phosphate = 3-(imidazol-4-yl)-2-oxopropyl phosphate + H2O [RHEA:11040]
Step 7 of 9: histidinol-phosphate transaminase (EC 2.6.1.9). Genes: hisC (C1I95_04740, A0A2W2G782)
  L-histidinol phosphate + 2-oxoglutarate = 3-(imidazol-4-yl)-2-oxopropyl phosphate + L-glutamate [RHEA:23744]
Step 8 of 9: histidinol-phosphatase (EC 3.1.3.15). Genes: hisN (C1I95_03075, A0A2W2F2R2)
  L-histidinol phosphate + H2O = L-histidinol + phosphate [RHEA:14465]
Step 9 of 9: histidinol dehydrogenase (EC 1.1.1.23). Genes: hisD (C1I95_04735, A0A2W2EK75)
  L-histidinol + 2 NAD(+) + H2O = L-histidine + 2 NADH + 3 H(+) [RHEA:20641]

Pathway: L-histidine biosynthesis (amino-acid biosynthesis) in Micromonospora craterilacus.
